Organism: Oryza brachyantha
Source: MapMan bin assignment (PLAZA 5.0)

Genes assigned to this bin (1):
- LOC102711458 (protein unc-13 homolog)

MapMan bin: Cell wall organisation > cellulose > cellulose synthase complex (CSC) > CSC trafficking > regulatory protein (PATROL1)
Identifier: 21.1.1.3.2
Parent bin: Cell wall organisation > cellulose > cellulose synthase complex (CSC) > CSC trafficking
